KLHL23
Organism: Homo sapiens
Evidence: text mining, prediction, high-throughput screens or automatic expansion of pathway diagrams; not curated as such by hand
Identifier: Q8NBE8
Protein name: Kelch-like protein 23

Text-mined or predicted regulation:
- Transcription factors without a cited paper, each regulates transcription of KLHL23: CEBPA, CTCF, E2F4, EGR1, ETS1, FOXA1, GATA2, GATA3, HNF4A, STAT1, TFAP2C [PAZAR, DoRothEA confidence D]; CXXC4, FOXJ2, SOX9 [ReMap, DoRothEA confidence D]; E2F1 [JASPAR, ReMap, DoRothEA confidence C]; ELK1 [HOCOMOCO, ReMap, DoRothEA confidence C]; FOXP2 [ARACNe-GTEx, ReMap, DoRothEA confidence C]